Pathway: One carbon pool by folate - Natrinema zhouii
KEGG pathway nay00670
Organism: Natrinema zhouii (Prokaryotes > Archaea > Methanobacteriota > Natrinema)
Derived from the reference map by orthology, which does not show that the pathway is active here.
Class: Metabolism > Metabolism of cofactors and vitamins

C1-unit interconversion, prokaryotes (module M00140, partly present):
1. Tetrahydrofolate <=> 5,10-Methylenetetrahydrofolate. 5,10-Methylenetetrahydrofolate + Glycine + H2O <=> Tetrahydrofolate + L-Serine (R00945, EC 2.1.2.1). Catalysed by glycine hydroxymethyltransferase: HYG81_10470, HYG81_14300.
2. 5,10-Methylenetetrahydrofolate <=> 5,10-Methenyltetrahydrofolate. 5,10-Methylenetetrahydrofolate + NADP+ <=> 5,10-Methenyltetrahydrofolate + NADPH (R01220, EC 1.5.1.5). Catalysed by methylenetetrahydrofolate dehydrogenase (NADP+) / methenyltetrahydrofolate cyclohydrolase: folD (HYG81_14285).
3. 5,10-Methenyltetrahydrofolate <=> 10-Formyltetrahydrofolate. 5,10-Methenyltetrahydrofolate + H2O <=> 10-Formyltetrahydrofolate + H+ (R01655, EC 3.5.4.9). Catalysed by methylenetetrahydrofolate dehydrogenase (NADP+) / methenyltetrahydrofolate cyclohydrolase: folD.
4. 10-Formyltetrahydrofolate <=> Tetrahydrofolate. Reaction R00943. No gene is listed for this step.

Further reactions:
  Tetrahydrofolate <=> 5,10-Methylenetetrahydrofolate. [Protein]-S8-aminomethyldihydrolipoyllysine + Tetrahydrofolate <=> Dihydrolipoylprotein + 5,10-Methylenetetrahydrofolate + Ammonia (R04125, EC 2.1.2.10). Catalysed by glycine cleavage system T protein (aminomethyltransferase): HYG81_08540, gcvT (HYG81_01855).
  5,10-Methylenetetrahydrofolate <=> Dihydrofolate. dUMP + 5,10-Methylenetetrahydrofolate <=> Dihydrofolate + dTMP (R02101, EC 2.1.1.45). Catalysed by thymidylate synthase: thyA (HYG81_14240).
  Dihydrofolate <=> Tetrahydrofolate. Tetrahydrofolate + NAD+ <=> Dihydrofolate + NADH + H+ (R00936, EC 1.5.1.3). Catalysed by dihydrofolate reductase: HYG81_14235.
  Dihydrofolate <=> Tetrahydrofolate. Tetrahydrofolate + NADP+ <=> Dihydrofolate + NADPH + H+ (R00939, EC 1.5.1.3). Catalysed by dihydrofolate reductase: HYG81_14235.
  5,10-Methenyltetrahydrofolate => Folinic acid. Folinic acid <=> 5,10-Methenyltetrahydrofolate + H2O (R02300, EC 2.1.2.10). Catalysed by glycine cleavage system T protein (aminomethyltransferase): HYG81_08540, gcvT.
  Folinic acid => 5,10-Methenyltetrahydrofolate. ATP + Folinic acid + H+ <=> ADP + Orthophosphate + 5,10-Methenyltetrahydrofolate (R02301, EC 6.3.3.2). Catalysed by 5-formyltetrahydrofolate cyclo-ligase: HYG81_12195.
  5,10-Methenyltetrahydrofolate => Tetrahydrofolate. 5'-Phosphoribosylglycinamide + 5,10-Methenyltetrahydrofolate + H2O <=> 5'-Phosphoribosyl-N-formylglycinamide + Tetrahydrofolate (R04326, EC 2.1.2.2). Catalysed by phosphoribosylglycinamide/phosphoribosylaminoimidazolecarboxamide formyltransferase: purH (HYG81_13180).
  10-Formyltetrahydrofolate => Tetrahydrofolate. 10-Formyltetrahydrofolate + H2O <=> Formate + Tetrahydrofolate (R00944, EC 3.5.1.10). Catalysed by formyltetrahydrofolate deformylase: HYG81_13950.
  10-Formyltetrahydrofolate <=> Tetrahydrofolate. 10-Formyltetrahydrofolate + 5'-Phosphoribosylglycinamide <=> Tetrahydrofolate + 5'-Phosphoribosyl-N-formylglycinamide (R04325, EC 2.1.2.2). Catalysed by phosphoribosylglycinamide/phosphoribosylaminoimidazolecarboxamide formyltransferase: purH.
  10-Formyltetrahydrofolate <=> Tetrahydrofolate. 10-Formyltetrahydrofolate + 1-(5'-Phosphoribosyl)-5-amino-4-imidazolecarboxamide <=> Tetrahydrofolate + 1-(5'-Phosphoribosyl)-5-formamido-4-imidazolecarboxamide (R04560, EC 2.1.2.3). Catalysed by phosphoribosylglycinamide/phosphoribosylaminoimidazolecarboxamide formyltransferase: purH.
  Folate => Tetrahydrofolate. Tetrahydrofolate + 2 NAD+ <=> Folate + 2 NADH + 2 H+ (R00937, EC 1.5.1.3). Catalysed by dihydrofolate reductase: HYG81_14235.
  Folate => Tetrahydrofolate. Tetrahydrofolate + 2 NADP+ <=> Folate + 2 NADPH + 2 H+ (R00940, EC 1.5.1.3). Catalysed by dihydrofolate reductase: HYG81_14235.
  Folate <=> Dihydrofolate. Dihydrofolate + NAD+ <=> Folate + NADH + H+ (R02235, EC 1.5.1.3). Catalysed by dihydrofolate reductase: HYG81_14235.
  Folate <=> Dihydrofolate. Dihydrofolate + NADP+ <=> Folate + NADPH + H+ (R02236, EC 1.5.1.3). Catalysed by dihydrofolate reductase: HYG81_14235.

Modules complete in this genome:
  Cysteine biosynthesis, homocysteine + serine => cysteine (M00338)
  Glycine cleavage system (M00621)
